Organism: Hucho hucho. Proteins placed by automatic annotation (unreviewed entries).

Sub-pathway: L-citrulline from L-ornithine and carbamoyl phosphate
Step 1 of 1: ornithine carbamoyltransferase (EC 2.1.3.3). Genes: ENSHHUG00000012757.1 (A0A4W5L4Y9)
  carbamoyl phosphate + L-ornithine = L-citrulline + phosphate + H(+) [RHEA:19513]

Sub-pathway: (N(omega)-L-arginino)succinate from L-aspartate and L-citrulline
Step 1 of 1: argininosuccinate synthase (EC 6.3.4.5). Genes: ENSHHUG00000003324.1 (A0A4W5K010), ENSHHUG00000010806.1 (A0A4W5KJM6), ENSHHUG00000017318.1 (A0A4W5LN54)
  L-citrulline + L-aspartate + ATP = 2-(N(omega)-L-arginino)succinate + AMP + diphosphate + H(+) [RHEA:10932]

Sub-pathway: L-ornithine and urea from L-arginine
Step 1 of 1: arginase (EC 3.5.3.1). Genes: ENSHHUG00000022368.1 (A0A4W5MA14), ENSHHUG00000025851.1 (A0A4W5MS45), ENSHHUG00000043138.1 (A0A4W5QC96), ENSHHUG00000048212.1 (A0A4W5R3D5)
  L-arginine + H2O = urea + L-ornithine [RHEA:20569]

Not placed at a step:
Other members. Genes: ENSHHUG00000010906.1 (A0A4W5KM35)

Pathway: urea cycle (nitrogen metabolism) in Hucho hucho.
